MRPL47
Organism: Homo sapiens

Predicted complexes listed under this subunit:
AGK, MSI2, MRPL47, TIMM10B [hu.MAP2]
MRPL43, CLPTM1L, MRPL47 [Havugimana2012]
MRPL49, MRPL24, MRPL38, MRPL13, MRPL9, MRPL47 [hu.MAP2]
MRPL38, MRPL48, MRPL44, MRPL47, MRPS18A, MRPL39 [hu.MAP3]
MYBL1, TFDP1, EIF4H, LIN52, LIN9, LIN54, MRPL47 [Compleat, NetworkBlast]
MRPL3, MRPL12, CNBP, MRPL28, MRPL23, MRPL41, MRPL38, MRPL4, MRPL1, MRPL46, MRPL44, MRPL47, MRPL15, MRPL27, MRPL11 [Compleat, NetworkBlast]
LETM1, MRPL3, MRPL49, MRPL23, MRPL38, MRPL13, MRPL1, USP44, MRPL46, MRPL44, MRPL47, MRPL40, MRPL16, MRPL15, MRPL27 [Compleat, NetworkBlast]
LETM1, MRPL3, MRPL28, MRPL49, MRPL23, MRPL41, MRPL38, MRPL4, MRPL1, MRPL46, MRPL44, MRPL47, MRPL16, MRPL15, MRPL27 [Compleat, NetworkBlast]
LETM1, MRPL3, MRPL28, MRPL49, MRPL38, MRPL13, MRPL1, MRPL46, MRPL44, MRPL47, MRPL40, MRPL17, MRPL16, MRPL15, MRPL27 [Compleat, NetworkBlast]
MRPL3, MRPL12, MRPL49, MRPL23, MRPL38, MRPL13, MRPL4, MRPL1, MRPL46, MRPL44, MRPL47, MRPL40, MRPL17, MRPL16, MRPL27 [Compleat, NetworkBlast]
MSI1, MRPL33, MRPL12, MRPL28, OXA1L, MRPL23, MRPL51, MRPL2, MRPL10, MRPL52, MRPL41, MRPL50, GADD45GIP1, MRPL30, MSI2, MRPL53, MRPL37, MRPL18, MRPL47, MRPS30, MRPS18A, MRPL16, MRPL35, MRPL27, SLC25A10, MRPL42 [hu.MAP3]